Pathway: Ribosome - Rivularia sp. PCC 7116
KEGG pathway riv03010
Organism: Rivularia sp. PCC 7116 (Prokaryotes > Bacteria > Cyanobacteriota > Rivularia)
Derived from the reference map by orthology, which does not show that the pathway is active here.
Class: Genetic Information Processing > Translation

Genes
* Riv7116_5256: 16S ribosomal RNA [K01977]
* Riv7116_5262: 16S ribosomal RNA [K01977]
* Riv7116_6430: 16S ribosomal RNA [K01977]
* Riv7116_5253: 23S ribosomal RNA [K01980]
* Riv7116_5259: 23S ribosomal RNA [K01980]
* Riv7116_6427: 23S ribosomal RNA [K01980]
* Riv7116_5252: 5S ribosomal RNA [K01985]
* Riv7116_5258: 5S ribosomal RNA [K01985]
* Riv7116_6426: 5S ribosomal RNA [K01985]
* Riv7116_0646: ribosomal protein S1 [K02945]
* Riv7116_4271: ribosomal protein S1 [K02945]
* Riv7116_4206: ribosomal protein S2 [K02967]
* Riv7116_2642: SSU ribosomal protein S3P [K02982]
* Riv7116_3693: SSU ribosomal protein S4P [K02986]
* Riv7116_2652: SSU ribosomal protein S5P [K02988]
* Riv7116_4199: SSU ribosomal protein S6P [K02990]
* Riv7116_1063: SSU ribosomal protein S7P [K02992]
* Riv7116_2649: ribosomal protein S8 [K02994]
* Riv7116_2664: ribosomal protein S9 [K02996]
* Riv7116_1060: ribosomal protein S10, bacterial/organelle [K02946]
* Riv7116_2659: SSU ribosomal protein S11P [K02948]
* Riv7116_1064: SSU ribosomal protein S12P [K02950]
* Riv7116_2658: SSU ribosomal protein S13P [K02952]
* Riv7116_1409: ribosomal protein S14 [K02954]
* Riv7116_2773: ribosomal protein S15 [K02956]
* Riv7116_0348: SSU ribosomal protein S16P [K02959]
* Riv7116_2645: SSU ribosomal protein S17P [K02961]
* Riv7116_0016: ribosomal protein S18 [K02963]
* Riv7116_2640: SSU ribosomal protein S19P [K02965]
* Riv7116_0717: SSU ribosomal protein S20P [K02968]
* Riv7116_1915: SSU ribosomal protein S21P [K02970]
* Riv7116_5120: SSU ribosomal protein S21P [K02970]
* Riv7116_2457: Plastid and cyanobacterial ribosomal protein (PSRP-3 / Ycf65) [K19032]
* Riv7116_0838: ribosomal protein L1 [K02863]
* Riv7116_2639: LSU ribosomal protein L2P [K02886]
* Riv7116_2636: LSU ribosomal protein L3P [K02906]
* Riv7116_2637: LSU ribosomal protein L4P [K02926]
* Riv7116_2648: ribosomal protein L5 [K02931]
* Riv7116_2650: LSU ribosomal protein L6P [K02933]
* Riv7116_4323: LSU ribosomal protein L9P [K02939]
* Riv7116_0839: ribosomal protein L10 [K02864]
* Riv7116_0837: LSU ribosomal protein L11P [K02867]
* Riv7116_0840: LSU ribosomal protein L12P [K02935]
* Riv7116_6412: ribosomal protein L7/L12 [K02935]
* Riv7116_2663: LSU ribosomal protein L13P [K02871]
* Riv7116_2646: LSU ribosomal protein L14P [K02874]
* Riv7116_2653: LSU ribosomal protein L15P [K02876]
* Riv7116_2643: LSU ribosomal protein L16P [K02878]
* Riv7116_2661: LSU ribosomal protein L17P [K02879]
* Riv7116_2651: LSU ribosomal protein L18P [K02881]
* Riv7116_0833: ribosomal protein L19 [K02884]
* Riv7116_5390: LSU ribosomal protein L20P [K02887]
* Riv7116_4538: LSU ribosomal protein L21P [K02888]
* Riv7116_2641: LSU ribosomal protein L22P [K02890]
* Riv7116_2638: ribosomal protein L23 [K02892]
* Riv7116_2647: ribosomal protein L24, bacterial/organelle [K02895]
* Riv7116_2573: LSU ribosomal protein L25P [K02897]
* Riv7116_4537: LSU ribosomal protein L27P [K02899]
* Riv7116_1554: LSU ribosomal protein L28P [K02902]
* Riv7116_2644: LSU ribosomal protein L29P [K02904]
* Riv7116_2665: LSU ribosomal protein L31P [K02909]
* Riv7116_0633: LSU ribosomal protein L32P [K02911]
* Riv7116_0017: ribosomal protein L33 [K02913]
* Riv7116_0182: LSU ribosomal protein L34P [K02914]
* Riv7116_5391: LSU ribosomal protein L35P [K02916]
* Riv7116_2657: LSU ribosomal protein L36P [K02919]
